Organism: Heliorestis acidaminivorans. Proteins placed by automatic annotation (unreviewed entries).

Member: tRNA (guanine(46)-N(7))-methyltransferase (EC 2.1.1.33). Genes: trmB (F9B85_05405, A0A6I0ES76)
  guanosine(46) in tRNA + S-adenosyl-L-methionine = N(7)-methylguanosine(46) in tRNA + S-adenosyl-L-homocysteine [RHEA:42708]

Pathway: N(7)-methylguanine-tRNA biosynthesis (trna modification) in Heliorestis acidaminivorans.
